Protoheme biosynthesis in Ferrimonas marina

Class: Porphyrin-containing compound metabolism. Proteins placed by automatic annotation (unreviewed entries).

Sub-pathway: protoheme from protoporphyrin-IX
Step 1 of 1: protoporphyrin ferrochelatase (EC 4.98.1.1); coproporphyrin ferrochelatase (EC 4.99.1.9). Genes: hemH (SAMN02745129_1659, A0A1M5RKP4)
  heme b + 2 H(+) = protoporphyrin IX + Fe(2+) [RHEA:22584]
  Fe-coproporphyrin III + 2 H(+) = coproporphyrin III + Fe(2+) [RHEA:49572]

Not placed at a step:
Other members. Genes: SAMN02745129_3604 (A0A1M5XQ61)
